One subsystem of EMBL GEMs Weissella jogaejeotgali FOL01, a genome-scale metabolic model of Weissella jogaejeotgali FOL01: 3 reactions and 1 gene.
The model file names no subsystems; reactions are grouped by the subsystem or pathway that their identifiers have in BiGG, VMH, KEGG or MetaCyc, so a group may be only a fragment of its pathway.

- L-Serine + 5,6,7,8-Tetrahydrofolate <=> Glycine + H2O + 5,10-Methylenetetrahydrofolate in the cytosol. Glycine hydroxymethyltransferase, reversible (EC 2.1.2.1), encoded by WP_075270366.1.
- Acetyl-CoA + Glycine <=> L-2-Amino-3-oxobutanoate + CoA in the cytosol. Glycine C-acetyltransferase (EC 2.3.1.37), no gene assigned.
- D-Serine => Ammonium + Pyruvate in the cytosol. D-serine deaminase (EC 4.3.1.18), no gene assigned.

Subsystem: Glycine and Serine Metabolism